D-tagatose 6-phosphate degradation in Staphylococcus epidermidis RP62A

Class: Carbohydrate metabolism. Proteins placed by automatic annotation (unreviewed entries).

Sub-pathway: D-glyceraldehyde 3-phosphate and glycerone phosphate from D-tagatose 6-phosphate
Step 1 of 2: tagatose-6-phosphate kinase (EC 2.7.1.144). Genes: fruK (SERP0358, Q5HR35)
  D-tagatofuranose 6-phosphate + ATP = D-tagatofuranose 1,6-bisphosphate + ADP + H(+) [RHEA:12420]
